# RNA biosynthesis > transcriptional regulation > transcription factor (ARR-B)

Organism: Lactuca sativa
Source: MapMan bin assignment (PLAZA 5.0)

Genes assigned to this bin (10):
Lsat_1_v5_gn_8_61160 Lsat_1_v5_gn_8_165120 Lsat_1_v5_gn_5_39921 Lsat_1_v5_gn_4_2361 Lsat_1_v5_gn_1_44261 Lsat_1_v5_gn_6_115080 Lsat_1_v5_gn_9_54521 Lsat_1_v5_gn_6_19461 Lsat_1_v5_gn_8_35440 Lsat_1_v5_gn_5_90980

Identifier: 15.5.23
Parent bin: RNA biosynthesis > transcriptional regulation
